Organism: Photobacterium marinum. Proteins placed by automatic annotation (unreviewed entries).

Sub-pathway: XMP from xanthine
Step 1 of 1: xanthine phosphoribosyltransferase (EC 2.4.2.22); hypoxanthine phosphoribosyltransferase (EC 2.4.2.8). Genes: gpt (C942_01754, L8JCR2)
  XMP + diphosphate = xanthine + 5-phospho-alpha-D-ribose 1-diphosphate [RHEA:10800]
  GMP + diphosphate = guanine + 5-phospho-alpha-D-ribose 1-diphosphate [RHEA:25424]
  IMP + diphosphate = hypoxanthine + 5-phospho-alpha-D-ribose 1-diphosphate [RHEA:17973]

Pathway: XMP biosynthesis via salvage pathway (purine metabolism) in Photobacterium marinum.
